DNA replication in Arthrobotrys flagrans

Class: Genetic information processing. Proteins placed by automatic annotation (unreviewed entries).

Member: ribonucleoside-diphosphate reductase (EC 1.17.4.1). Genes: DFL_000331 (A0A437ADW6)
  a 2'-deoxyribonucleoside 5'-diphosphate + [thioredoxin]-disulfide + H2O = a ribonucleoside 5'-diphosphate + [thioredoxin]-dithiol [RHEA:23252]
